EMBL GEMs Pseudonocardia ammonioxydans CGMCC 4 1877: Transport, extracellular
Organism: Pseudonocardia ammonioxydans CGMCC 4 1877
44 reactions and 30 genes.
The model file names no subsystems; reactions are grouped by the subsystem or pathway that their identifiers have in BiGG, VMH, KEGG or MetaCyc, so a group may be only a fragment of its pathway.

reaction | equation | compartment | EC | gene rule | PMID
ABUTt2r: 4 aminobutyrate reversible transport in via proton symport | 4-Aminobutanoate [extracellular space] + H+ [extracellular space] <=> 4-Aminobutanoate [cytosol] + H+ [cytosol] | several | - | WP_093338703.1 | -
ACALDt: Acetaldehyde reversible transport | Acetaldehyde [extracellular space] <=> Acetaldehyde [cytosol] | several | - | none (spontaneous) | -
AKGt2r: 2 oxoglutarate reversible transport via symport | 2-Oxoglutarate [extracellular space] + H+ [extracellular space] <=> 2-Oxoglutarate [cytosol] + H+ [cytosol] | several | - | WP_093343000.1 or WP_093343334.1 | -
ARGt2r: L arganine reversible transport via proton symport | L-Arginine [extracellular space] + H+ [extracellular space] => L-Arginine [cytosol] + H+ [cytosol] | several | - | WP_093340745.1 | -
ARGt5r: ARGtiDF | L-Arginine [extracellular space] <=> L-Arginine [cytosol] | several | - | WP_093337924.1 | -
ASPt2_2: Aspartate transport via proton symport (2 H) | L-Aspartate [extracellular space] + 2 H+ [extracellular space] => L-Aspartate [cytosol] + 2 H+ [cytosol] | several | - | WP_093337171.1 | -
BUTt2r: Butyrate transport via proton symport, reversible | Butyrate (n-C4:0) [extracellular space] + H+ [extracellular space] <=> Butyrate (n-C4:0) [cytosol] + H+ [cytosol] | several | - | - | -
BZt: Benzoate transport (diffusion) | Benzoate [extracellular space] <=> Benzoate [cytosol] | several | - | none (spontaneous) | -
CHLt2: Choline transport via proton symport | Choline [extracellular space] + H+ [extracellular space] <=> Choline [cytosol] + H+ [cytosol] | several | - | WP_093336884.1 | -
CO2t: CO2 transporter via diffusion | CO2 [extracellular space] <=> CO2 [cytosol] | several | - | none (spontaneous) | -
COt: CO transporter via diffusion | Carbon monoxide [cytosol] <=> Carbon monoxide [extracellular space] | several | - | - | -
DADNt2: Deoxyadenosine transport in via proton symport | Deoxyadenosine [extracellular space] + H+ [extracellular space] => Deoxyadenosine [cytosol] + H+ [cytosol] | several | - | WP_093340225.1 | -
D_LACt2: D lactate transport via proton symport | H+ [extracellular space] + D-Lactate [extracellular space] <=> H+ [cytosol] + D-Lactate [cytosol] | several | - | WP_093351269.1 | -
FUMt2_2: Fumarate transport via proton symport (2 H) | Fumarate [extracellular space] + 2 H+ [extracellular space] => Fumarate [cytosol] + 2 H+ [cytosol] | several | - | WP_093337171.1 | -
GLCt2: D-glucose transport in via proton symport | D-Glucose [extracellular space] + H+ [extracellular space] => D-Glucose [cytosol] + H+ [cytosol] | several | - | WP_093340451.1 | -
GLYALDt: Glyceraldehyde facilitated diffusion | D-Glyceraldehyde [extracellular space] <=> D-Glyceraldehyde [cytosol] | several | - | WP_093346811.1 | -
GLYCt: Glycerol transport via channel | Glycerol [cytosol] <=> Glycerol [extracellular space] | several | - | WP_093346811.1 | -
GLYt2r: Glycine reversible transport via proton symport | Glycine [extracellular space] + H+ [extracellular space] <=> Glycine [cytosol] + H+ [cytosol] | several | - | WP_093338703.1 | -
GSNt2: Guanosine transport in via proton symport | Guanosine [extracellular space] + H+ [extracellular space] => Guanosine [cytosol] + H+ [cytosol] | several | - | WP_093340225.1 | -
GUAt2r: Guanine reversible transport via proton symport | Guanine [extracellular space] + H+ [extracellular space] => Guanine [cytosol] + H+ [cytosol] | several | - | WP_093349163.1 | -
H2Ot: H2O transport via diffusion | H2O [extracellular space] <=> H2O [cytosol] | several | - | none (spontaneous) | -
H2St | Hydrogen sulfide [extracellular space] <=> Hydrogen sulfide [cytosol] | several | - | none (spontaneous) | -
HXANt2r: Hypoxanthine reversible transport via proton symport | H+ [extracellular space] + Hypoxanthine [extracellular space] => H+ [cytosol] + Hypoxanthine [cytosol] | several | - | WP_093349163.1 | -
IDONt2r: L-idonate transport via proton symport, reversible | H+ [extracellular space] + L-Idonate [extracellular space] <=> H+ [cytosol] + L-Idonate [cytosol] | several | 3.6.3 | WP_093343888.1 | -
Kt2r: Potassium reversible transport  via proton symport | H+ [extracellular space] + Potassium [extracellular space] => H+ [cytosol] + Potassium [cytosol] | several | - | WP_085916608.1 | -
LCTSt: Lactose transport via proton symport | H+ [extracellular space] + Lactose [extracellular space] <=> H+ [cytosol] + Lactose [cytosol] | several | - | - | -
L_LACt2r: L lactate reversible transport via proton symport | H+ [extracellular space] + L-Lactate [extracellular space] <=> H+ [cytosol] + L-Lactate [cytosol] | several | - | WP_093337723.1 | -
LYSt5r: LYStiDF | L-Lysine [extracellular space] <=> L-Lysine [cytosol] | several | - | WP_093337924.1 | -
MALt2_2: Malate transport via proton symport (2 H) | 2 H+ [extracellular space] + L-Malate [extracellular space] => 2 H+ [cytosol] + L-Malate [cytosol] | several | - | WP_093337171.1 | -
NAt3_1: Sodium proton antiporter  HNA is 11 | Sodium [cytosol] + H+ [extracellular space] => H+ [cytosol] + Sodium [extracellular space] | several | - | WP_093338081.1 or WP_093351234.1 or WP_093351238.1 or WP_093351241.1 or WP_093351334.1 or WP_093351338.1 | -
NH4t: Ammonia reversible transport | Ammonium [extracellular space] <=> Ammonium [cytosol] | several | - | WP_093337478.1 (can also be spontaneous) | -
NOt: NO transport (diffusion) | Nitric oxide [extracellular space] <=> Nitric oxide [cytosol] | several | - | - | -
O2t: O2 transport  diffusion | O2 [extracellular space] <=> O2 [cytosol] | several | - | none (spontaneous) | -
ORNt: Ornithine transport via diffusion | Ornithine [extracellular space] <=> Ornithine [cytosol] | several | - | WP_093337924.1 | -
PIt2r: Phosphate reversible transport via symport | H+ [extracellular space] + Phosphate [extracellular space] <=> H+ [cytosol] + Phosphate [cytosol] | several | - | WP_093350195.1 | -
PNTOt2: Pantothenate reversible transport via proton symport | H+ [extracellular space] + (R)-Pantothenate [extracellular space] <=> H+ [cytosol] + (R)-Pantothenate [cytosol] | several | - | WP_093341211.1 | -
PNTOt4: Pantothenate sodium symporter | Sodium [extracellular space] + (R)-Pantothenate [extracellular space] <=> Sodium [cytosol] + (R)-Pantothenate [cytosol] | several | - | WP_093350286.1 | -
PROt2r: L proline reversible transport via proton symport | H+ [extracellular space] + L-Proline [extracellular space] <=> H+ [cytosol] + L-Proline [cytosol] | several | - | WP_093341482.1 or WP_093348424.1 | -
PROt4: Na+/Proline-L symporter | Sodium [extracellular space] + L-Proline [extracellular space] => Sodium [cytosol] + L-Proline [cytosol] | several | - | WP_093341482.1 or WP_093350235.1 | -
PYRt2: Pyruvate transport in via proton symport | H+ [extracellular space] + Pyruvate [extracellular space] <=> H+ [cytosol] + Pyruvate [cytosol] | several | - | WP_093337723.1 | -
SPMDt3: Spermidine transport out via proton antiport | Spermidine [cytosol] + H+ [extracellular space] => H+ [cytosol] + Spermidine [extracellular space] | several | - | WP_093349265.1 | -
SUCCt2_2: Succinate transport via proton symport (2 H) | 2 H+ [extracellular space] + Succinate [extracellular space] => 2 H+ [cytosol] + Succinate [cytosol] | several | - | WP_093337171.1 | -
UREAt: Urea transport via facilitate diffusion | Urea [extracellular space] <=> Urea [cytosol] | several | - | WP_093341345.1 or WP_093346811.1 | -
XTSNt2: Xanthosine transport in via proton symport | H+ [extracellular space] + Xanthosine [extracellular space] <=> H+ [cytosol] + Xanthosine [cytosol] | several | - | WP_093340225.1 | -

Genes: WP_093338703.1, WP_093343000.1, WP_093343334.1, WP_093340745.1, WP_093337924.1, WP_093337171.1, WP_093336884.1, WP_093340225.1, WP_093351269.1, WP_093340451.1, WP_093346811.1, WP_093349163.1, WP_093343888.1, WP_085916608.1, WP_093337723.1, WP_093338081.1, WP_093351234.1, WP_093351238.1, WP_093351241.1, WP_093351334.1, WP_093351338.1, WP_093337478.1, WP_093350195.1, WP_093341211.1, WP_093350286.1, WP_093341482.1, WP_093348424.1, WP_093350235.1, WP_093349265.1, WP_093341345.1